Carnitine metabolism in Aidingimonas halophila

Class: Amine and polyamine metabolism. Proteins placed by automatic annotation (unreviewed entries).

Member: carnitine 3-dehydrogenase (EC 1.1.1.108). Genes: SAMN05443545_1089 (A0A1H3FF01)
  carnitine + NAD(+) = 3-dehydrocarnitine + NADH + H(+) [RHEA:19265]
